Citromicrobium sp. JL477
========================

Carbohydrate-active enzymes of this genome, by CAZy family (locus or protein name [GenBank protein]).
Taxonomy ID: 1634516
Lineage: cellular organisms; Bacteria; Pseudomonadati; Pseudomonadota; Alphaproteobacteria; Sphingomonadales; Sphingomonadaceae; Citromicrobium; unclassified Citromicrobium
Glycoside Hydrolases (GH) in 17 proteins; GlycosylTransferases (GT) in 24 proteins; Carbohydrate Esterases (CE) in 1 proteins

GH3
  WG74_07410 [ALG60676.1]
GH13
  WG74_05340 [ALG60340.1]
  WG74_05315 [ALG60336.1]
  WG74_05310 [ALG62226.1]
GH15
  WG74_15695 [ALG62097.1]
GH23
  WG74_13870 [ALG61786.1]
  WG74_12385 [ALG61539.1]
  WG74_15715 [ALG62101.1]
  WG74_11165 [ALG61327.1]
  WG74_09235 [ALG60998.1]
GH24
  WG74_14005 [ALG61810.1]
  WG74_08610 [ALG60887.1]
GH25
  WG74_03440 [ALG60012.1]
GH97
  WG74_05305 [ALG60335.1]
GH102
  WG74_03675 [ALG60055.1]
GH103
  WG74_09470 [ALG62315.1]
GH171
  WG74_09745 [ALG61089.1]
GT2
  WG74_14375 [ALG61873.1]
  WG74_05945 [ALG60436.1]
  WG74_06590 [ALG62259.1]
  WG74_06710 [ALG60558.1]
  WG74_05950 [ALG62245.1]
  WG74_05480 [ALG60364.1]
GT4
  WG74_00690 [ALG59547.1]
  WG74_02885 [ALG59917.1]
  WG74_05955 [ALG60437.1]
  WG74_07790 [ALG60736.1]
  WG74_05465 [ALG60362.1]
  WG74_08945 [ALG60948.1]
  WG74_12770 [ALG61605.1]
  WG74_11055 [ALG61306.1]
GT20
  WG74_15690 [ALG62096.1]
GT26
  WG74_05935 [ALG62244.1]
GT28
  WG74_07620 [ALG60711.1]
GT39
  WG74_14365 [ALG61871.1]
GT51
  WG74_08470 [ALG60861.1]
  WG74_07075 [ALG60620.1]
  WG74_05215 [ALG60319.1]
  WG74_11000 [ALG61298.1]
GT119
  WG74_09925 [ALG62323.1]
  WG74_07615 [ALG62287.1]
CE4
  WG74_07065 [ALG60618.1]